Methionine Metabolism in Caldanaerovirga acetigignens DSM 18802
Subsystem of EMBL GEMs Caldanaerovirga acetigignens DSM 18802, a genome-scale metabolic model of Caldanaerovirga acetigignens DSM 18802. It holds 15 reactions and 10 genes.
The model file names no subsystems; reactions are grouped by the subsystem or pathway that their identifiers have in BiGG, VMH, KEGG or MetaCyc, so a group may be only a fragment of its pathway.

1. Homoserine O trans acetylase, EC 2.3.1.31
   Acetyl-CoA + L-Homoserine <=> CoA + O Acetyl L homoserine  (cytosol)
   Genes: WP_073255911.1 or WP_073255915.1

2. O acetylhomoserine  thiol  lyase, EC 2.5.1.49
   Hydrogen sulfide + O Acetyl L homoserine => Acetate + H+ + L-Homocysteine  (cytosol)
   Genes: WP_073255911.1 or WP_073257727.1

3. Methionine synthase, EC 2.1.1.13
   5-Methyltetrahydrofolate + L-Homocysteine => H+ + L-Methionine + 5,6,7,8-Tetrahydrofolate  (cytosol)
   Genes: WP_073256812.1 or WP_084098984.1

4. Methionine adenosyltransferase, EC 2.5.1.6
   ATP + H2O + L-Methionine => S-Adenosyl-L-methionine + Phosphate + Diphosphate  (cytosol)
   Genes: WP_073255638.1

5. Cytosine 5 methyltransferase, EC 2.1.1.37
   S-Adenosyl-L-methionine + Cytosine <=> S-Adenosyl-L-homocysteine + H+ + 5-Methylcytosine  (cytosol)

6. S-adenosylhomocysteine nucleosidase, EC 3.2.2.9
   S-Adenosyl-L-homocysteine + H2O => Adenine + S-Ribosyl-L-homocysteine  (cytosol)
   Genes: WP_073253237.1

7. S-ribosylhomocysteine cleavage enzyme, EC 4.4.1.21
   S-Ribosyl-L-homocysteine => 4,5-dihydroxy-2,3-pentanedione + L-Homocysteine  (cytosol)
   Genes: WP_073258549.1

8. 4,5-dihydroxy-2,3-pentanedione cyclization (spontaneous)
   4,5-dihydroxy-2,3-pentanedione => H2O + 4-hydroxy-5-methyl-3(2H)-furanone  (cytosol)
   Genes: none (spontaneous)

9. Methionine g lyase, EC 4.4.1.11
   H2O + L-Methionine => 2-Oxobutanoate + Ammonium + Methanethiol  (cytosol)
   Genes: WP_073255162.1

10. Metb1, EC 2.5.1.48
   L-Cysteine + O Acetyl L homoserine => Acetate + L-Cystathionine + H+  (cytosol)
   Genes: WP_073257799.1

11. Cystathionine b-lyase, EC 4.4.1.8
   L-Cystathionine + H2O => L-Homocysteine + Ammonium + Pyruvate  (cytosol)

12. Homoserine O-succinyltransferase, EC 2.3.1.46
   L-Homoserine + Succinyl-CoA => CoA + O-Succinyl-L-homoserine  (cytosol)

13. O-succinylhomoserine lyase (L-cysteine), EC 2.5.1.48
   L-Cysteine + O-Succinyl-L-homoserine => L-Cystathionine + H+ + Succinate  (cytosol)
   Genes: WP_073255911.1 or WP_073257799.1

14. O-succinylhomoserine lyase (H2S), EC 2.5.1.48
   Hydrogen sulfide + O-Succinyl-L-homoserine => H+ + L-Homocysteine + Succinate  (cytosol)
   Genes: WP_073255911.1 or WP_073257799.1

15. O succinylhomoserine lyase  elimination   reversible, EC 4.2.99.9
   H2O + O-Succinyl-L-homoserine => 2-Oxobutanoate + H+ + Ammonium + Succinate  (cytosol)
   Genes: WP_073257799.1